Pathway: Ribosome biogenesis in eukaryotes - Cebidichthys violaceus (monkeyface prickleback)
KEGG pathway cve03008
Organism: Cebidichthys violaceus (monkeyface prickleback) (Eukaryotes > Animals > Fishes > other Teleostei)
Derived from the reference map by orthology, which does not show that the pathway is active here.
Class: Genetic Information Processing > Translation

Ribosomes are the cellular factories responsible for making proteins. In eukaryotes, ribosome biogenesis involves the production and correct assembly of four rRNAs and about 80 ribosomal proteins. It requires hundreds of factors not present in the mature particle. In the absence of these proteins, ribosome biogenesis is stalled and cell growth is terminated even under optimal growth conditions. The primary pre-rRNA transcript is assembled into the 90S pre-ribosome, which contains both 40S and 60S assembly factors. Within this complex, the pre-rRNA is cleaved. pre-60S ribosomes are subjected to several sequential processing steps in the nucleoplasm involving numerous assembly intermediates before it is exported to the cytoplasm and matured into the 60S ribosomal subunit. The pre-40S ribosome is matured to the small ribosomal subunit in the cytoplasm by cleavage.

## Genes
* pop1 (137891469): (RefSeq) ribonucleases P\/MRP protein subunit POP1 [K01164; EC 3.1.26.5]
* 137873443: 18S ribosomal RNA [K01979]
* 137873444: 18S ribosomal RNA [K01979]
* 137873445: 18S ribosomal RNA [K01979]
* 137877559: 18S ribosomal RNA [K01979]
* 137877561: 18S ribosomal RNA [K01979]
* 137877562: 18S ribosomal RNA [K01979]
* 137878807: 18S ribosomal RNA [K01979]
* 137879304: 18S ribosomal RNA [K01979]
* 137879324: 18S ribosomal RNA [K01979]
* 137882237: 18S ribosomal RNA [K01979]
* 137883953: 18S ribosomal RNA [K01979]
* 137884173: 18S ribosomal RNA [K01979]
* 137884174: 18S ribosomal RNA [K01979]
* 137884312: 18S ribosomal RNA [K01979]
* 137886123: 18S ribosomal RNA [K01979]
* 137886418: 18S ribosomal RNA [K01979]
* 137887259: 18S ribosomal RNA [K01979]
* 137887260: 18S ribosomal RNA [K01979]
* 137888512: 18S ribosomal RNA [K01979]
* 137888755: 18S ribosomal RNA [K01979]
* 137890183: 18S ribosomal RNA [K01979]
* 137890529: 18S ribosomal RNA [K01979]
* 137870724: 28S ribosomal RNA [K01982]
* 137870722: 5.8S ribosomal RNA [K01986]
* 137873428: 5.8S ribosomal RNA [K01986]
* 137873431: 5.8S ribosomal RNA [K01986]
* 137873458: 5.8S ribosomal RNA [K01986]
* 137877571: 5.8S ribosomal RNA [K01986]
* 137879301: 5.8S ribosomal RNA [K01986]
* 137879302: 5.8S ribosomal RNA [K01986]
* 137879303: 5.8S ribosomal RNA [K01986]
* 137879322: 5.8S ribosomal RNA [K01986]
* 137879330: 5.8S ribosomal RNA [K01986]
* 137884172: 5.8S ribosomal RNA [K01986]
* 137886120: 5.8S ribosomal RNA [K01986]
* 137886289: 5.8S ribosomal RNA [K01986]
* 137887189: 5.8S ribosomal RNA [K01986]
* 137887258: 5.8S ribosomal RNA [K01986]
* 137888407: 5.8S ribosomal RNA [K01986]
* 137888510: 5.8S ribosomal RNA [K01986]
* 137888511: 5.8S ribosomal RNA [K01986]
* 137888591: 5.8S ribosomal RNA [K01986]
* 137888662: 5.8S ribosomal RNA [K01986]
* 137890182: 5.8S ribosomal RNA [K01986]
* csnk2a4 (137874042): (RefSeq) casein kinase II subunit alpha [K03097; EC 2.7.11.1]
* csnk2a2a (137882141): (RefSeq) casein kinase 2, alpha prime polypeptide a [K03097; EC 2.7.11.1]
* csnk2a2b (137888536): (RefSeq) LOW QUALITY PROTEIN: casein kinase II subunit alpha' [K03097; EC 2.7.11.1]
* 137891405: casein kinase II subunit alpha-like [K03097; EC 2.7.11.1]
* csnk2b (137872826): casein kinase II subunit beta [K03115]
* 137890840: casein kinase II subunit beta [K03115]
* eif6 (137880770): translation initiation factor 6 [K03264]
* pop5 (137867188): (RefSeq) ribonuclease P\/MRP protein subunit POP5 isoform X1 [K03537; EC 3.1.26.5]
* pop4 (137888409): (RefSeq) ribonuclease P protein subunit p29 [K03538; EC 3.1.26.5]
* rpp30 (137886656): (RefSeq) ribonuclease P protein subunit p30 isoform X1 [K03539; EC 3.1.26.5]
* drosha (137872103): (RefSeq) ribonuclease 3 [K03685; EC 3.1.26.3]
* gtpbp4 (137884316): nucleolar GTP-binding protein [K06943]
* riok1 (137871467): (RefSeq) serine\/threonine-protein kinase RIO1 isoform X1 [K07178; EC 2.7.11.1]
* riok2 (137867516): (RefSeq) serine\/threonine-protein kinase RIO2 [K07179; EC 2.7.11.1]
* nmd3 (137873533): 60S ribosomal export protein NMD3 [K07562]
* ran (137875536): GTP-binding nuclear protein Ran [K07936]
* rcl1 (137868865): RNA 3'-terminal phosphate cyclase-like protein [K11108]
* gar1 (137875721): H/ACA ribonucleoprotein complex subunit 1 [K11128]
* nhp2 (137888296): H/ACA ribonucleoprotein complex subunit 2 [K11129]
* nop10 (137885905): H/ACA ribonucleoprotein complex subunit 3 [K11130]
* dkc1 (137892242): H/ACA ribonucleoprotein complex subunit 4 [K11131; EC 5.4.99.-]
* nob1 (137886333): RNA-binding protein NOB1 [K11883]
* xrn1 (137892491): 5'-3' exoribonuclease 1 [K12618; EC 3.1.13.-]
* xrn2 (137871318): 5'-3' exoribonuclease 2 [K12619; EC 3.1.13.-]
* rexo2 (137880172): oligoribonuclease [K13288; EC 3.1.-.-]
* nxf1a (137875579): nuclear RNA export factor [K14284]
* nxt2 (137875288): NTF2-related export protein 1/2 [K14285]
* xpo1a (137885207): exportin-1 [K14290]
* xpo1b (137885216): exportin-1 [K14290]
* nat10 (137881518): N-acetyltransferase 10 [K14521; EC 2.3.1.-]
* rpp38 (137891562): (RefSeq) ribonuclease P protein subunit p38 [K14523; EC 3.1.26.5]
* rpp25l (137873382): (RefSeq) ribonuclease P protein subunit p25-like protein [K14525; EC 3.1.26.5]
* rpp25a (137881742): (RefSeq) ribonuclease P protein subunit p25a [K14525; EC 3.1.26.5]
* 137887585: uncharacterized protein [K14525; EC 3.1.26.5]
* pop7 (137872291): (RefSeq) ribonuclease P protein subunit p20 [K14527; EC 3.1.26.5]
* rpp40 (137871466): (RefSeq) ribonuclease P protein subunit p40 isoform X1 [K14530; EC 3.1.26.5]
* gnl2 (137891409): nuclear GTP-binding protein [K14537]
* gnl3 (137879337): nuclear GTP-binding protein [K14538]
* gnl3l (137879404): nuclear GTP-binding protein [K14538]
* lsg1 (137886642): large subunit GTPase 1 [K14539; EC 3.6.1.-]
* nol6 (137867021): U3 small nucleolar RNA-associated protein 22 [K14544]
* rrp7a (137878760): ribosomal RNA-processing protein 7 [K14545]
* wdr43 (137877828): U3 small nucleolar RNA-associated protein 5 [K14546]
* utp4 (137881194): U3 small nucleolar RNA-associated protein 4 [K14548]
* utp15 (137866756): U3 small nucleolar RNA-associated protein 15 [K14549]
* heatr1 (137886727): U3 small nucleolar RNA-associated protein 10 [K14550]
* wdr75 (137868346): NET1-associated nuclear protein 1 (U3 small nucleolar RNA-associated protein 17) [K14552]
* utp18 (137884129): U3 small nucleolar RNA-associated protein 18 [K14553]
* wdr36 (137869405): U3 small nucleolar RNA-associated protein 21 [K14554]
* tbl3 (137878161): U3 small nucleolar RNA-associated protein 13 [K14555]
* wdr3 (137868103): U3 small nucleolar RNA-associated protein 12 [K14556]
* utp6 (137885147): U3 small nucleolar RNA-associated protein 6 [K14557]
* pwp2h (137879109): periodic tryptophan protein 2 [K14558]
* mphosph10 (137874209): U3 small nucleolar RNA-associated protein MPP10 [K14559]
* imp3 (137892531): U3 small nucleolar ribonucleoprotein protein IMP3 [K14560]
* imp4 (137867499): U3 small nucleolar ribonucleoprotein protein IMP4 [K14561]
* fbl (137890504): rRNA 2'-O-methyltransferase fibrillarin [K14563; EC 2.1.1.-]
* nop56 (137879714): nucleolar protein 56 [K14564]
* nop58 (137879126): nucleolar protein 58 [K14565]
* fcf1 (137880274): U3 small nucleolar RNA-associated protein 24 [K14566]
* si:dkey-251i10.3 (137883665): U3 small nucleolar RNA-associated protein 14 [K14567]
* emg1 (137891276): (RefSeq) ribosomal RNA small subunit methyltransferase NEP1 [K14568; EC 2.1.1.260]
* rexo1 (137870373): RNA exonuclease 1 homolog [K14570; EC 3.1.-.-]
* 137885455: RNA exonuclease 5-like isoform X1 [K14570; EC 3.1.-.-]
* nvl (137877530): ribosome biogenesis ATPase [K14571]
* mdn1 (137871006): midasin [K14572]
* rbm28 (137881417): nucleolar protein 4 [K14573]
* sbds (137874563): ribosome maturation protein SDO1 [K14574]
* afg2a (137868491): ATPase family gene 2 protein homolog A [K14575]
* ak6 (137879866): (RefSeq) adenylate kinase isoenzyme 6 [K18532; EC 2.7.4.3]
